Ornithine biosynthesis

Organism: Papaver somniferum
Source: Plant Reactome R-PSO-1119539; GO: L-ornithine biosynthetic process (GO:0006592)

Inferred computationally, by protein orthology, from the curated rice pathway; names of forms and residue numbers follow that pathway's proteins.

Part of: Amino acid biosynthesis

Steps in order:

Step 1: L-Glu converts to NAcGlu
Equation: L-Glu + Ac-CoA → NAcGlu + CoA-SH
Compartment: plastid stroma
Catalyst: LOC113286228, L-glutamate N-acetyltransferase activity, acting on acetyl-CoA as donor (EC 2.3.1.1)
Where:
  L-Glu = L-glutamate(1-)
  Ac-CoA = acetyl-CoA(4-)
  NAcGlu = N-acetyl-L-glutamic acid
  CoA-SH = coenzyme A(4-)
Leads to: step 2

Step 2: Conversion of NAcGlu to N-acetylglutamyl phosphate
Equation: NAcGlu + ATP → N-acetylglutamyl-phosphate + ADP
Compartment: plastid stroma
Catalyst: LOC113297237, acetylglutamate kinase activity (EC 2.7.2.8)
Where:
  N-acetylglutamyl-phosphate = N-acetyl-L-gamma-glutamyl phosphate
Leads to: step 3

Step 3: Conversion of N-acetylglutamyl phosphate to N-acetyl-L-glutamate-5-semialdehyde
Equation: N-acetylglutamyl-phosphate + NADPH → N-acetyl-L-glutamate 5-semialdehyde + NADP+ + Pi
Compartment: plastid stroma
Catalyst: LOC113349748, N-acetyl-gamma-glutamyl-phosphate reductase (NADP+) activity (EC 1.2.1.38)
Where:
  N-acetyl-L-glutamate 5-semialdehyde = 2-acetamido-5-oxopentanoic acid
Leads to: step 4

Step 4: Conversion of L-Glu to N-acetyl-L-ornithine
Equation: L-Glu + N-acetyl-L-glutamate 5-semialdehyde → N-acetyl-L-ornithine + 2OG
Compartment: plastid stroma
Catalyst: LOC113356183, aspartate-semialdehyde dehydrogenase (NADP+) activity (EC 1.2.1.11)
Where:
  N-acetyl-L-ornithine = N(2)-acetyl-L-ornithine
  2OG = 2-oxoglutarate(2-)
Leads to: step 5

Step 5: Synthesis of L-Ornithine catalyzed by deacetylase
Equation: N-acetyl-L-ornithine + H2O → L-Orn + CH3COO-
Compartment: plastid stroma
Catalyst: LOC113297378, acetylornithine deacetylase activity (EC 3.5.1.16)
Where:
  L-Orn = L-ornithinium(1+)
  CH3COO- = acetic acid
Leads on, in another pathway, to: ornithine carbamoyltransferase (in Proline biosynthesis V (from arginine)); Conversion of L-Ornithine to L-citrulline (in Arginine biosynthesis); ornithine carbamoyltransferase (L-ornithine to L-citrulline) (in Citrulline biosynthesis)

Participating genes (5): LOC113286228, LOC113297237, LOC113297378, LOC113349748, LOC113356183